# Chromatin organisation > post-translational histone modification > histone methylation > arginine methylation > histone methylase *(PRMT4)

Organism: Solanum tuberosum
Source: MapMan bin assignment (Mercator4 v7, UniTato)

Genes assigned to this bin (2):
- Soltu.DM.05G024630
- Soltu.DM.12G001360

Identifier: 11.3.1.2.2
Parent bin: Chromatin organisation > post-translational histone modification > histone methylation > arginine methylation
